Pathway: Vitamin B6 metabolism - Ralstonia syzygii subsp. celebesensis
KEGG pathway rsg00750
Organism: Ralstonia syzygii subsp. celebesensis (Prokaryotes > Bacteria > Betaproteobacteria > Ralstonia)
The steps and any description are KEGG's general ones. This genome's genes are matched to them by orthology.
Only part of this genome's gene assignments is listed here.
Class: Metabolism > Metabolism of cofactors and vitamins

## Pyridoxal phosphate biosynthesis, erythrose-4P => pyridoxal-P (module M00124, partly present)
1. D-Erythrose 4-phosphate <=> 4-Phospho-D-erythronate. Reaction R01825.
2. 4-Phospho-D-erythronate <=> 2-Oxo-3-hydroxy-4-phosphobutanoate. Reaction R04210.
3. 2-Oxo-3-hydroxy-4-phosphobutanoate <=> O-Phospho-4-hydroxy-L-threonine. O-Phospho-4-hydroxy-L-threonine + 2-Oxoglutarate <=> 2-Oxo-3-hydroxy-4-phosphobutanoate + L-Glutamate (R05085, EC 2.6.1.52). Catalysed by phosphoserine aminotransferase: serC (JK151_20240).
4. O-Phospho-4-hydroxy-L-threonine => 2-Amino-3-oxo-4-phosphonooxybutyrate. O-Phospho-4-hydroxy-L-threonine + NAD+ <=> 2-Amino-3-oxo-4-phosphonooxybutyrate + NADH + H+ (R05681, EC 1.1.1.262). Catalysed by 4-hydroxythreonine-4-phosphate dehydrogenase: pdxA (JK151_00260).
5. 2-Amino-3-oxo-4-phosphonooxybutyrate => 3-Amino-2-oxopropyl phosphate. 2-Amino-3-oxo-4-phosphonooxybutyrate <=> 3-Amino-2-oxopropyl phosphate + CO2 (R07406, EC 1.1.1.262). Catalysed by 4-hydroxythreonine-4-phosphate dehydrogenase: pdxA.
6. 3-Amino-2-oxopropyl phosphate => Pyridoxine phosphate. 3-Amino-2-oxopropyl phosphate + 1-Deoxy-D-xylulose 5-phosphate <=> Pyridoxine phosphate + Orthophosphate + 2 H2O (R05838, EC 2.6.99.2). Catalysed by pyridoxine 5-phosphate synthase: pdxJ (JK151_19270).
7. Pyridoxine phosphate => Pyridoxal phosphate. Pyridoxine phosphate + Oxygen <=> Hydrogen peroxide + Pyridoxal phosphate (R00278, EC 1.4.3.5). Catalysed by pyridoxamine 5'-phosphate oxidase: pdxH (JK151_18260).

## Further reactions
* Pyridoxine <=> Pyridoxal. Pyridoxine + Oxygen <=> Pyridoxal + Hydrogen peroxide (R01711, EC 1.4.3.5). Catalysed by pyridoxamine 5'-phosphate oxidase: pdxH.
* Pyridoxamine phosphate => Pyridoxal phosphate. Pyridoxamine phosphate + H2O + Oxygen <=> Pyridoxal phosphate + Ammonia + Hydrogen peroxide (R00277, EC 1.4.3.5). Catalysed by pyridoxamine 5'-phosphate oxidase: pdxH.
* Pyridoxamine <=> Pyridoxal. Pyridoxamine + H2O + Oxygen <=> Pyridoxal + Ammonia + Hydrogen peroxide (R01710, EC 1.4.3.5). Catalysed by pyridoxamine 5'-phosphate oxidase: pdxH.
